Peptide metabolism in Neisseria lactamica ATCC 23970
Subsystem of AGORA2 Neisseria lactamica ATCC 23970, a genome-scale metabolic model of Neisseria lactamica ATCC 23970, version 2.01. It holds 18 reactions and 3 genes.
Reactions are grouped by the subsystem they have in other AGORA2 strains.

reaction | equation | compartment | EC | gene rule | PMID
Hydrolysis of L-alanyl-L-aspartate | L-alanyl-L-aspartate + H2O <=> L-alanine + L-aspartate | cytoplasm | 3.4.11.23 | NEILACOT_RS04295 or NEILACOT_RS05520 or NEILACOT_RS09865 | -
Hydrolysis of L-alanyl-L-glutamine | L-alanyl-L-glutamine + H2O <=> L-alanine + L-glutamine | cytoplasm | 3.4.11.23 | NEILACOT_RS04295 or NEILACOT_RS05520 or NEILACOT_RS09865 | -
Hydrolysis of L-alanyl-L-glutamate | L-alanyl-L-glutamate + H2O <=> L-alanine + L-glutamate | cytoplasm | 3.4.11.23 | NEILACOT_RS04295 or NEILACOT_RS05520 or NEILACOT_RS09865 | -
Hydrolysis of L-alanylglycine | L-alanylglycine + H2O <=> L-alanine + Glycine | cytoplasm | 3.4.11.23 | NEILACOT_RS04295 or NEILACOT_RS05520 or NEILACOT_RS09865 | -
Hydrolysis of L-alanyl-L-histidine | L-alanyl-L-histidine + H2O <=> L-alanine + L-histidine | cytoplasm | 3.4.11.23 | NEILACOT_RS04295 or NEILACOT_RS05520 or NEILACOT_RS09865 | -
Hydrolysis of L-alanyl-L-leucine | L-alanyl-L-leucine + H2O <=> L-alanine + L-leucine | cytoplasm | 3.4.11.23 | NEILACOT_RS04295 or NEILACOT_RS05520 or NEILACOT_RS09865 | -
Hydrolysis of L-alanyl-L-threonine | L-alanyl-L-threonine + H2O <=> L-alanine + L-threonine | cytoplasm | 3.4.11.23 | NEILACOT_RS04295 or NEILACOT_RS05520 or NEILACOT_RS09865 | -
Hydrolysis of L-methionyl-L-alanine | H2O + L-methionyl-L-alanine <=> L-alanine + L-methionine | cytoplasm | 3.4.11.23 | NEILACOT_RS04295 or NEILACOT_RS05520 or NEILACOT_RS09865 | -
Hydrolysis of Glycyl-L-methionine | Glycyl-L-methionine + H2O <=> Glycine + L-methionine | cytoplasm | 3.4.11.23 | NEILACOT_RS04295 or NEILACOT_RS05520 or NEILACOT_RS09865 | -
Hydrolysis of Glycyl-L-asparagine | Glycyl-L-asparagine + H2O <=> L-asparagine + Glycine | cytoplasm | 3.4.11.23 | NEILACOT_RS04295 or NEILACOT_RS05520 or NEILACOT_RS09865 | -
Hydrolysis of Glycyl-L-aspartate | Glycyl-L-aspartate + H2O <=> L-aspartate + Glycine | cytoplasm | 3.4.11.23 | NEILACOT_RS04295 or NEILACOT_RS05520 or NEILACOT_RS09865 | -
Hydrolysis of Glycyl-L-glutamine | Glycyl-L-glutamine + H2O <=> L-glutamine + Glycine | cytoplasm | 3.4.11.23 | NEILACOT_RS04295 or NEILACOT_RS05520 or NEILACOT_RS09865 | -
Hydrolysis of Glycyl-L-glutamate | Glycyl-L-glutamate + H2O <=> L-glutamate + Glycine | cytoplasm | 3.4.11.23 | NEILACOT_RS04295 or NEILACOT_RS05520 or NEILACOT_RS09865 | -
Hydrolysis of Glycylleucine | Glycylleucine + H2O <=> Glycine + L-leucine | cytoplasm | 3.4.11.2 | NEILACOT_RS04295 or NEILACOT_RS05520 or NEILACOT_RS09865 | -
Hydrolysis of Glycylphenylalanine | Glycylphenylalanine + H2O <=> Glycine + L-phenylalanine | cytoplasm | 3.4.11.2 | NEILACOT_RS04295 or NEILACOT_RS05520 or NEILACOT_RS09865 | -
Hydrolysis of Prolylglycine | Glycylproline + H2O <=> Glycine + L-proline | cytoplasm | 3.4.13.18 | NEILACOT_RS04295 or NEILACOT_RS05520 or NEILACOT_RS09865 | -
Hydrolysis of Glycyl-L-tyrosine | Glycyl-L-tyrosine + H2O <=> Glycine + L-tyrosine | cytoplasm | 3.4.11.23 | NEILACOT_RS04295 or NEILACOT_RS05520 or NEILACOT_RS09865 | -
Gly-Cys aminopeptidase | Gly-Cys + H2O => L-cysteine + Glycine | cytoplasm | - | NEILACOT_RS04295 or NEILACOT_RS05520 or NEILACOT_RS09865 | -